(R)-pantothenate biosynthesis in Emergomyces pasteurianus Ep9510

Class: Cofactor biosynthesis. Proteins placed by automatic annotation (unreviewed entries).

Sub-pathway: (R)-pantoate from 3-methyl-2-oxobutanoate
Step 1 of 2: 3-methyl-2-oxobutanoate hydroxymethyltransferase (EC 2.1.2.11). Genes: AJ78_00501 (A0A1J9PUG6)
  (6R)-5,10-methylene-5,6,7,8-tetrahydrofolate + 3-methyl-2-oxobutanoate + H2O = 2-dehydropantoate + (6S)-5,6,7,8-tetrahydrofolate [RHEA:11824]

Sub-pathway: (R)-pantothenate from (R)-pantoate and beta-alanine
Step 1 of 1: pantoate--beta-alanine ligase (AMP-forming) (EC 6.3.2.1). Genes: AJ78_03083 (A0A1J9PK09)
  (R)-pantoate + beta-alanine + ATP = (R)-pantothenate + AMP + diphosphate + H(+) [RHEA:10912]
